Gut microbiome atlas model msp_0980: Steroid hormone biosynthesis
Organism: unclassified Prevotella (metagenomic species pangenome msp_0980)
4 reactions.
The model file names no subsystems; reactions are grouped by the subsystem or pathway that their identifiers have in BiGG, VMH, KEGG or MetaCyc, so a group may be only a fragment of its pathway.

1. 3beta-Hydroxyandrost-5-en-17-one 3-sulfate sulfohydrolase (rxn02444), EC 3.1.6.2
   H2O + Dehydroepiandrosterone sulfate → Sulfate + H+ + DHA  (cytosol)

2. Cholesterol-sulfate sulfohydrolase (rxn14180), EC 3.1.6.2
   Sulfate + Cholesterol ⇌ H2O + Cholesterol sulfate  (cytosol)

3. Pregnenolone-sulfate sulfohydrolase (rxn14238), EC 3.1.6.2
   Sulfate + Pregnenolone ⇌ H2O + Pregnenolone sulfate  (cytosol)

4. Estrone 3-sulfate sulfohydrolase (rxn02798), EC 3.1.6.1
   H2O + Estrone 3-sulfate → Sulfate + H+ + Estrone  (cytosol)